A KEGG organism pathway
Organism: Pantoea ananatis PA13 (Prokaryotes > Bacteria > Enterobacteria > Pantoea)
Projected from a reference pathway through KEGG orthologs, so not all of it need apply to this organism.

[Reactions]
  Trinitrotoluene => 4-Hydroxylamino-2,6-dinitrotoluene. Trinitrotoluene + 2 NADPH + 2 H+ <=> 4-Hydroxylamino-2,6-dinitrotoluene + 2 NADP+ + H2O (R08014, EC 1.-.-.-). Catalysed by nitroreductase: PAGR_g2836; N-ethylmaleimide reductase: PAGR_g2375, PAGR_g2571.
  Trinitrotoluene => 4-Hydroxylamino-2,6-dinitrotoluene. Trinitrotoluene + 2 NADH + 2 H+ <=> 4-Hydroxylamino-2,6-dinitrotoluene + 2 NAD+ + H2O (R08017, EC 1.-.-.-). Catalysed by nitroreductase: PAGR_g2836; N-ethylmaleimide reductase: PAGR_g2375, PAGR_g2571.
  Trinitrotoluene => 2-Hydroxylamino-4,6-dinitrotoluene. Trinitrotoluene + 2 NADH + 2 H+ <=> 2-Hydroxylamino-4,6-dinitrotoluene + 2 NAD+ + H2O (R08042, EC 1.-.-.-). Catalysed by nitroreductase: PAGR_g2836; N-ethylmaleimide reductase: PAGR_g2375, PAGR_g2571.

[Compounds on the reference map, across all species]
4-Cresol; (S)-Methylmalonate semialdehyde; 2,4-Dinitrotoluene; 2,4-Diaminotoluene; Trinitrotoluene; 4-Hydroxylamino-2,6-dinitrotoluene; 2-Hydroxylamino-4,6-dinitrotoluene; 4-Amino-2,6-dinitrotoluene; 2-Amino-4,6-dinitrotoluene; 2,4-Diamino-6-nitrotoluene; 2,6-Diamino-4-nitrotoluene; 2-Amino-4-nitrotoluene; 2,4-Diamino-6-hydroxylaminotoluene; 2,4,6-Triaminotoluene; 2,4,6-Trihydroxytoluene; 2,4-Dihydroxylamino-6-nitrotoluene; 4-Amino-2-hydroxylamino-6-nitrotoluene; 4,4',6,6'-Tetranitro-2,2'-azoxytoluene; 2,4',6,6'-Tetranitro-2',4-azoxytoluene; 2,2',6,6'-Tetranitro-4,4'-azoxytoluene; 2-Amino-5-hydroxyl-4-hydroxylamino-6-nitrotoluene; 4-Acetamido-2-amino-6-nitrotoluene; 4-Methyl-5-nitrocatechol; 2-Hydroxy-5-methylquinone; 2,4,5-Trihydroxytoluene; cis,cis-2,4-Dihydroxy-5-methyl-6-oxo-2,4-hexadienoate; 4-Amino-2-nitrotoluene

The pathway described above: Nitrotoluene degradation - Pantoea ananatis PA13
KEGG pathway paq00633
Class: Metabolism > Xenobiotics biodegradation and metabolism

[Related pathways]
  Valine, leucine and isoleucine degradation; Toluene degradation
